L-rhamnose metabolism in Saccharobesus litoralis

Class: Carbohydrate metabolism. Proteins placed by automatic annotation (unreviewed entries).

Member: L-rhamnose mutarotase (EC 5.1.3.32). Genes: rhaM (C2869_03445, A0A2S0VMX0)
  alpha-L-rhamnose = beta-L-rhamnose [RHEA:25584]
